Molybdopterin biosynthesis in Lentisphaera araneosa HTCC2155

Class: Cofactor biosynthesis. Proteins placed by automatic annotation (unreviewed entries).

Member: molybdopterin molybdotransferase (EC 2.10.1.1). Genes: LNTAR_02739 (A6DTB0)
  adenylyl-molybdopterin + molybdate = Mo-molybdopterin + AMP + H(+) [RHEA:35047]
Member: GTP 3',8-cyclase (EC 4.1.99.22). Genes: moaA (LNTAR_02744, A6DTB1)
  GTP + AH2 + S-adenosyl-L-methionine = (8S)-3',8-cyclo-7,8-dihydroguanosine 5'-triphosphate + 5'-deoxyadenosine + L-methionine + A + H(+) [RHEA:49576]
Member: cyclic pyranopterin monophosphate synthase (EC 4.6.1.17). Genes: LNTAR_03299 (A6DT47)
  (8S)-3',8-cyclo-7,8-dihydroguanosine 5'-triphosphate = cyclic pyranopterin phosphate + diphosphate [RHEA:49580]
